A KEGG organism pathway
Organism: Borreliella bissettii (Prokaryotes > Bacteria > Spirochaetota > Borreliella)
Derived from the reference map by orthology, which does not show that the pathway is active here.
Only part of this genome's gene assignments is listed here.

Genes:
  ligA (BbiDN127_0554): DNA ligase, NAD-dependent [K01972; EC 6.5.1.2]
  dnaB (BbiDN127_0110): replicative DNA helicase [K02314; EC 5.6.2.3]
  BbiDN127_AD0030: dnaB-like helicase C terminal domain protein [K02314; EC 5.6.2.3]
  dnaG (BbiDN127_0722): DNA primase [K02316; EC 2.7.7.101]
  polA (BbiDN127_0550): DNA polymerase I family protein [K02335; EC 2.7.7.7]
  dnaE (BbiDN127_0582): DNA polymerase III, alpha subunit [K02337; EC 2.7.7.7]
  dnaN (BbiDN127_0440): DNA polymerase III, beta subunit [K02338; EC 2.7.7.7]
  BbiDN127_0457: DNA polymerase III, delta subunit [K02340; EC 2.7.7.7]
  dnaX (BbiDN127_0467): DNA polymerase III, subunits gamma and tau [K02343; EC 2.7.7.7]
  BbiDN127_0779: DNA polymerase III subunit gamma\/tau [K02343; EC 2.7.7.7]
  ssb (BbiDN127_0113): single-strand DNA-binding protein [K03111]
  BbiDN127_0045: ribonuclease HII family protein [K03470; EC 3.1.26.4]

Name of this pathway: DNA replication - Borreliella bissettii
KEGG pathway bbs03030
Class: Genetic Information Processing > Replication and repair
